(R)-pantothenate biosynthesis in Thauera aromatica K172

Class: Cofactor biosynthesis. Proteins placed by automatic annotation (unreviewed entries).

Sub-pathway: (R)-pantoate from 3-methyl-2-oxobutanoate
Step 1 of 2: 3-methyl-2-oxobutanoate hydroxymethyltransferase (EC 2.1.2.11). Genes: panB (Tharo_2496, A0A2R4BQA7)
  (6R)-5,10-methylene-5,6,7,8-tetrahydrofolate + 3-methyl-2-oxobutanoate + H2O = 2-dehydropantoate + (6S)-5,6,7,8-tetrahydrofolate [RHEA:11824]
Step 2 of 2: 2-dehydropantoate 2-reductase (EC 1.1.1.169). Genes: Tharo_3143 (A0A2R4BS46)
  (R)-pantoate + NADP(+) = 2-dehydropantoate + NADPH + H(+) [RHEA:16233]

Sub-pathway: (R)-pantothenate from (R)-pantoate and beta-alanine
Step 1 of 1: pantoate--beta-alanine ligase (AMP-forming) (EC 6.3.2.1). Genes: panC (Tharo_2497, A0A2R4BQB4)
  (R)-pantoate + beta-alanine + ATP = (R)-pantothenate + AMP + diphosphate + H(+) [RHEA:10912]
